MapMan bin: Cellular respiration > oxidative phosphorylation > alternative NAD(P)H dehydrogenase activities > mitochondrial uncoupling protein (PUMP)
Species: Punica granatum
Database: MapMan bin assignment (PLAZA 5.0)
Identifier: 2.4.2.3
Parent bin: Cellular respiration > oxidative phosphorylation > alternative NAD(P)H dehydrogenase activities

Genes assigned to this bin (2):
- PGR004G1674
- PGR102G0636
